Organism: Phyllostachys edulis
Source: MapMan bin assignment (PLAZA 5.0)

Subgroup 1 (4):
PH02Gene00926, PH02Gene05603, PH02Gene14586, PH02Gene21581

Subgroup 2 (4):
PH02Gene25184 PH02Gene07046 PH02Gene22111 PH02Gene17540

Subgroup 3 (3):
PH02Gene06817, PH02Gene15323, PH02Gene16101

Subgroup 4 (2):
PH02Gene11549, PH02Gene16091

Subgroup 5 (1):
PH02Gene45275

Subgroup 6 (2):
PH02Gene28949, PH02Gene36923

Subgroup 7 (4):
PH02Gene35637, PH02Gene11340, PH02Gene03229, PH02Gene14013

Subgroup 8 (23):
PH02Gene33760, PH02Gene35235, PH02Gene23273, PH02Gene43560, PH02Gene09369, PH02Gene09000, PH02Gene36048, PH02Gene13352, PH02Gene39496, PH02Gene17625, PH02Gene18461, PH02Gene26083, PH02Gene37596, PH02Gene21797, PH02Gene12265, PH02Gene37049, PH02Gene05804, PH02Gene39892, PH02Gene20412, PH02Gene10439, PH02Gene39148, PH02Gene49539, PH02Gene07275

MapMan bin: Protein modification > phosphorylation > CMGC protein kinase superfamily > CDK protein kinase families
Identifier: 18.4.3.1
Parent bin: Protein modification > phosphorylation > CMGC protein kinase superfamily
Child terms with annotated genes: Protein modification > phosphorylation > CMGC protein kinase superfamily > CDK protein kinase families > protein kinase (CDKA) (4); Protein modification > phosphorylation > CMGC protein kinase superfamily > CDK protein kinase families > protein kinase (CDKB) (4); Protein modification > phosphorylation > CMGC protein kinase superfamily > CDK protein kinase families > protein kinase (CDKC) (3); Protein modification > phosphorylation > CMGC protein kinase superfamily > CDK protein kinase families > protein kinase (CDKD/CDK7) (2); Protein modification > phosphorylation > CMGC protein kinase superfamily > CDK protein kinase families > protein kinase (CDKE/CDK8) (1); Protein modification > phosphorylation > CMGC protein kinase superfamily > CDK protein kinase families > protein kinase (CDKF/CDK20) (2); Protein modification > phosphorylation > CMGC protein kinase superfamily > CDK protein kinase families > protein kinase (CDKG) (4); Protein modification > phosphorylation > CMGC protein kinase superfamily > CDK protein kinase families > protein kinase (CDK9) (23)
